L-phenylalanine biosynthesis in Aeromonas hydrophila subsp. hydrophila ATCC 7966

Class: Amino-acid biosynthesis. Proteins placed by automatic annotation (unreviewed entries).

Sub-pathway: phenylpyruvate from prephenate
Step 1 of 1: prephenate dehydratase (EC 4.2.1.51); chorismate mutase (EC 5.4.99.5). Genes: pheA (AHA_1092, A0KH83)
  prephenate + H(+) = 3-phenylpyruvate + CO2 + H2O [RHEA:21648]
  chorismate = prephenate [RHEA:13897]
